L-phenylalanine degradation in Streptomyces puniciscabiei

Class: Amino-acid degradation. Proteins placed by automatic annotation (unreviewed entries).

Sub-pathway: acetoacetate and fumarate from L-phenylalanine
Step 4 of 6: homogentisate 1,2-dioxygenase (EC 1.13.11.5). Genes: hmgA (FB563_5243, A0A542UM42)
  homogentisate + O2 = 4-maleylacetoacetate + H(+) [RHEA:15449]

Not placed at a step:
Other members. Genes: FB563_2184 (A0A542UDS5)
